Cofactor and Prosthetic Group Biosynthesis in Chitinilyticum aquatile DSM 21506
Subsystem of EMBL GEMs Chitinilyticum aquatile DSM 21506, a genome-scale metabolic model of Chitinilyticum aquatile DSM 21506. It holds 141 reactions and 117 genes.
The model file names no subsystems; reactions are grouped by the subsystem or pathway that their identifiers have in BiGG, VMH, KEGG or MetaCyc, so a group may be only a fragment of its pathway.

1. 4-amino-4-deoxychorismate synthase, EC 2.6.1.85
   Chorismate + L-Glutamine => 4-amino-4-deoxychorismate + L-Glutamate  (cytosol)
   Genes: WP_028450979.1 and WP_051279111.1

2. 4-aminobenzoate synthase, EC 4.1.3.38
   4-amino-4-deoxychorismate => 4-Aminobenzoate + H+ + Pyruvate  (cytosol)
   Genes: WP_028452121.1 or WP_028453388.1

3. Dihydropteroate synthase, EC 2.5.1.15
   4-Aminobenzoate + 6-hydroxymethyl-dihydropterin pyrophosphate => Dihydropteroate + Diphosphate  (cytosol)
   Genes: WP_000259031.1 or WP_028453124.1

4. Dihydrofolate synthase, EC 6.3.2.17
   ATP + Dihydropteroate + L-Glutamate => ADP + 7,8-Dihydrofolate + H+ + Phosphate  (cytosol)
   Genes: WP_028451107.1

5. Dihydrofolate reductase, EC 1.5.1.3
   7,8-Dihydrofolate + H+ + Nicotinamide adenine dinucleotide phosphate - reduced <=> Nicotinamide adenine dinucleotide phosphate + 5,6,7,8-Tetrahydrofolate  (cytosol)
   Genes: WP_028451426.1

6. 1-deoxy-D-xylulose 5-phosphate synthase, EC 2.2.1.7
   Glyceraldehyde 3-phosphate + H+ + Pyruvate => CO2 + 1-deoxy-D-xylulose 5-phosphate  (cytosol)
   Genes: WP_028451924.1

7. 1-deoxy-D-xylulose reductoisomerase, EC 1.1.1.267
   1-deoxy-D-xylulose 5-phosphate + H+ + Nicotinamide adenine dinucleotide phosphate - reduced => 2-C-methyl-D-erythritol 4-phosphate + Nicotinamide adenine dinucleotide phosphate  (cytosol)
   Genes: WP_028451192.1

8. 2-C-methyl-D-erythritol 4-phosphate cytidylyltransferase, EC 2.7.7.60
   2-C-methyl-D-erythritol 4-phosphate + CTP + H+ => 4-(cytidine 5'-diphospho)-2-C-methyl-D-erythritol + Diphosphate  (cytosol)
   Genes: WP_028453415.1

9. 4-(cytidine 5'-diphospho)-2-C-methyl-D-erythritol kinase, EC 2.7.1.148
   4-(cytidine 5'-diphospho)-2-C-methyl-D-erythritol + ATP => 2-phospho-4-(cytidine 5'-diphospho)-2-C-methyl-D-erythritol + ADP + H+  (cytosol)
   Genes: WP_028453625.1

10. 2-C-methyl-D-erythritol 2,4-cyclodiphosphate synthase, EC 4.6.1.12
   2-phospho-4-(cytidine 5'-diphospho)-2-C-methyl-D-erythritol => 2-C-methyl-D-erythritol 2,4-cyclodiphosphate + CMP  (cytosol)
   Genes: WP_028453413.1

11. 2C-methyl-D-erythritol 2,4 cyclodiphosphate dehydratase
   2-C-methyl-D-erythritol 2,4-cyclodiphosphate + Nicotinamide adenine dinucleotide - reduced => 1-hydroxy-2-methyl-2-(E)-butenyl 4-diphosphate + H2O + Nicotinamide adenine dinucleotide  (cytosol)
   Genes: WP_028451129.1

12. 1-hydroxy-2-methyl-2-(E)-butenyl 4-diphosphate reductase (dmpp), EC 1.17.1.2
   H+ + 1-hydroxy-2-methyl-2-(E)-butenyl 4-diphosphate + Nicotinamide adenine dinucleotide - reduced => Dimethylallyl diphosphate + H2O + Nicotinamide adenine dinucleotide  (cytosol)
   Genes: WP_028451257.1 or WP_028451263.1

13. Dimethylallyltranstransferase, EC 2.5.1.1
   Dimethylallyl diphosphate + Isopentenyl diphosphate => Geranyl diphosphate + Diphosphate  (cytosol)
   Genes: WP_028451925.1

14. Geranyltranstransferase, EC 2.5.1.10
   Geranyl diphosphate + Isopentenyl diphosphate => Farnesyl diphosphate + Diphosphate  (cytosol)
   Genes: WP_028450996.1 or WP_028451925.1

15. Octaprenyl pyrophosphate synthase, EC 2.5.1.90
   Farnesyl diphosphate + 5 Isopentenyl diphosphate => All-trans-Octaprenyl diphosphate + 5 Diphosphate  (cytosol)
   Genes: WP_028452651.1

16. 1,4-dihydroxy-2-naphthoate octaprenyltransferase
   1,4-Dihydroxy-2-naphthoate + All-trans-Octaprenyl diphosphate => 2-Demethylmenaquinone 8 + CO2 + H+ + Diphosphate  (cytosol)

17. S-adenosylmethione:2-demethylmenaquinone methyltransferase
   2-Demethylmenaquinone 8 + S-Adenosyl-L-methionine => S-Adenosyl-L-homocysteine + H+ + Menaquinone 8  (cytosol)
   Genes: WP_028453494.1

18. L-aspartate oxidase
   L-Aspartate + Menaquinone 8 => H+ + Iminoaspartate + Menaquinol 8  (cytosol)
   Genes: WP_028453763.1

19. Quinolinate synthase, EC 2.5.1.72
   Dihydroxyacetone phosphate + Iminoaspartate => 2 H2O + Phosphate + Quinolinate  (cytosol)
   Genes: WP_028452367.1

20. Nicotinate-nucleotide diphosphorylase (carboxylating), EC 2.4.2.19
   2 H+ + 5-Phospho-alpha-D-ribose 1-diphosphate + Quinolinate => CO2 + Nicotinate D-ribonucleotide + Diphosphate  (cytosol)
   Genes: WP_051279244.1

21. Hydroxybenzoate octaprenyltransferase, EC 2.5.1.39
   4-Hydroxybenzoate + All-trans-Octaprenyl diphosphate => 3-Octaprenyl-4-hydroxybenzoate + Diphosphate  (cytosol)
   Genes: WP_028452795.1

22. Octaprenyl-hydroxybenzoate decarboxylase, EC 4.1.1.98
   3-Octaprenyl-4-hydroxybenzoate + H+ => 2-Octaprenylphenol + CO2  (cytosol)
   Genes: WP_028451846.1

23. 2-Octaprenylphenol hydroxylase
   2-Octaprenylphenol + 0.5 O2 => 2-Octaprenyl-6-hydroxyphenol  (cytosol)
   Genes: WP_028453492.1

24. Undecaprenyl diphosphate synthase, EC 2.5.1, 2.5.1.31, 2.5.1.
   Farnesyl diphosphate + 8 Isopentenyl diphosphate => 8 Diphosphate + Undecaprenyl diphosphate  (cytosol)
   Genes: WP_028451190.1

25. Isopentenyl-diphosphate D-isomerase, EC 5.3.3.2
   Isopentenyl diphosphate <=> Dimethylallyl diphosphate  (cytosol)
   Genes: WP_051278853.1

26. 1-hydroxy-2-methyl-2-(E)-butenyl 4-diphosphate reductase (ipdp), EC 1.17.1.2
   H+ + 1-hydroxy-2-methyl-2-(E)-butenyl 4-diphosphate + Nicotinamide adenine dinucleotide - reduced => H2O + Isopentenyl diphosphate + Nicotinamide adenine dinucleotide  (cytosol)
   Genes: WP_028451257.1 or WP_028451263.1

27. Pyridoxine 5'-phosphate synthase
   1-deoxy-D-xylulose 5-phosphate + Nicotinamide adenine dinucleotide + O-Phospho-4-hydroxy-L-threonine => CO2 + H+ + 2 H2O + Nicotinamide adenine dinucleotide - reduced + Pyridoxine 5'-phosphate + Phosphate  (cytosol)
   Genes: WP_028452814.1 and WP_028453670.1

28. Pyridoxine 5'-phosphate oxidase, EC 1.4.3.5
   O2 + Pyridoxine 5'-phosphate => Hydrogen peroxide + Pyridoxal 5'-phosphate  (cytosol)
   Genes: WP_081412973.1

29. D-alanine transaminase
   D-Alanine + Pyridoxal 5'-phosphate => Pyridoxamine 5'-phosphate + Pyruvate  (cytosol)
   Genes: WP_028451829.1

30. Hypothetical enyme, EC 3.1.3.74
   H2O + Pyridoxamine 5'-phosphate => Phosphate + Pyridoxamine  (cytosol)
   Genes: WP_028451014.1

31. Pyridoxamine kinase, EC 2.7.1.35
   ATP + Pyridoxamine => ADP + H+ + Pyridoxamine 5'-phosphate  (cytosol)

32. Pyridoxamine 5'-phosphate oxidase, EC 1.4.3.5
   H2O + O2 + Pyridoxamine 5'-phosphate => Hydrogen peroxide + Ammonium + Pyridoxal 5'-phosphate  (cytosol)
   Genes: WP_081412973.1

33. Alanine transaminase
   L-Alanine + Pyridoxal 5'-phosphate => Pyridoxamine 5'-phosphate + Pyruvate  (cytosol)
   Genes: WP_028451829.1

34. Pyridoxine 5-phosphate phosphatase, EC 3.1.3.74
   H2O + Pyridoxine 5'-phosphate => Phosphate + Pyridoxine  (cytosol)
   Genes: WP_028451014.1

35. Thiazole phosphate synthesis
   ATP + L-Cysteine + 1-deoxy-D-xylulose 5-phosphate + L-Tyrosine => 4-Methyl-5-(2-phosphoethyl)-thiazole + L-Alanine + AMP + CO2 + H+ + H2O + Diphosphate + 4-Hydroxy-benzyl alcohol  (cytosol)
   Genes: WP_028451822.1 or WP_028453704.1

36. Thiamine-phosphate diphosphorylase, EC 2.5.1.3
   2-Methyl-4-amino-5-hydroxymethylpyrimidine diphosphate + 4-Methyl-5-(2-phosphoethyl)-thiazole + H+ => Diphosphate + Thiamin monophosphate  (cytosol)
   Genes: WP_028453789.1

37. Thiamine-phosphate kinase, EC 2.7.4.16
   ATP + Thiamin monophosphate => ADP + Thiamine diphosphate  (cytosol)
   Genes: WP_028451822.1

38. Thiamin pyrophosphatase, EC 3.6.1.15
   H2O + Thiamine diphosphate => H+ + Phosphate + Thiamin monophosphate  (cytosol)
   Genes: WP_034640876.1

39. Thiazole phosphate synthesis
   ATP + Dehydroglycine + 1-deoxy-D-xylulose 5-phosphate + H+ + IscS with bound sulfur + Nicotinamide adenine dinucleotide phosphate - reduced => 4-Methyl-5-(2-phosphoethyl)-thiazole + AMP + CO2 + 2 H2O + IscS sulfur acceptor protein + Nicotinamide adenine dinucleotide phosphate + Diphosphate  (cytosol)

40. ISC Cysteine desulfuration
   L-Cysteine + IscS sulfur acceptor protein => L-Alanine + IscS with bound sulfur  (cytosol)
   Genes: WP_028452108.1

41. ISC [2Fe-2S] regeneration
   [2Fe-1S] desulfurated iron-sulfur cluster + IscS with bound sulfur + IscU scaffold protein => 4 H+ + IscS sulfur acceptor protein + IscU with bound [2Fe-2S] cluster  (cytosol)
   Genes: WP_028452108.1 and WP_028452109.1

42. ISC [2Fe-2S] Synthesis II
   Flavin adenine dinucleotide reduced + 2 Fe2+ + 2 IscS with bound sulfur + IscU with bound [2Fe-2S] cluster => Flavin adenine dinucleotide oxidized + 6 H+ + 2 IscS sulfur acceptor protein + IscU with two bound [2Fe-2S] clusters  (cytosol)
   Genes: WP_028452108.1 and WP_028452109.1 and WP_028453137.1

43. ISC [4Fe-4S] Reduction
   Flavin adenine dinucleotide reduced + 2 H+ + IscU with two bound [2Fe-2S] clusters => Flavin adenine dinucleotide oxidized + IscU with bound [4Fe-4S] cluster  (cytosol)
   Genes: WP_028452109.1

44. ISC [4Fe-4S] Transfer
   4 H+ + IscU with bound [4Fe-4S] cluster => [4Fe-4S] iron-sulfur cluster + IscU scaffold protein  (cytosol)
   Genes: WP_028452109.1 and WP_028452110.1

45. Iron-sulfur cluster damage (peroxide, spontaneous)
   2 [4Fe-4S] iron-sulfur cluster + 2 H+ + Hydrogen peroxide => 2 [3Fe-4S] damaged iron-sulfur cluster + 2 Fe3+ + 2 H2O  (cytosol)
   Genes: none (spontaneous)

46. Iron-sulfur cluster repair
   [3Fe-4S] damaged iron-sulfur cluster + Fe2+ => [4Fe-4S] iron-sulfur cluster  (cytosol)
   Genes: WP_028453734.1

47. Lipoate synthase
   [4Fe-4S] iron-sulfur cluster + 2 S-Adenosyl-L-methionine + H+ + Nicotinamide adenine dinucleotide + Octanoate (protein bound) => [2Fe-2S] iron-sulfur cluster + 2 5'-Deoxyadenosine + 2 Fe2+ + Lipoate (protein bound) + 2 L-Methionine + Nicotinamide adenine dinucleotide - reduced  (cytosol)
   Genes: WP_028452199.1

48. Biotin synthase
   [2Fe-2S] iron-sulfur cluster + S-Adenosyl-L-methionine + Dethiobiotin => [2Fe-1S] desulfurated iron-sulfur cluster + Biotin + 5'-Deoxyadenosine + H+ + L-Methionine  (cytosol)
   Genes: WP_028450992.1

49. Biotin synthase, EC 2.8.1.6
   Dethiobiotin + 2 Sulfur <=> Biotin + Hydrogen sulfide  (cytosol)

50. 5'-deoxyadenosine nuclosidase
   5'-Deoxyadenosine + H2O => 5'-deoxyribose + Adenine  (cytosol)

51. Ferrochelatase, EC 4.99.1.1
   Fe2+ + Protoporphyrin => 2 H+ + Protoheme  (cytosol)
   Genes: WP_028451119.1

52. Sirohydrochlorin ferrochelatase, EC 4.99.1.4
   Fe2+ + Sirohydrochlorin => 3 H+ + Siroheme  (cytosol)
   Genes: WP_028453697.1

53. Fe(III) reduction
   Flavin adenine dinucleotide reduced + 2 Fe3+ => Flavin adenine dinucleotide oxidized + 2 Fe2+ + 2 H+  (cytosol)
   Genes: WP_028452510.1

54. ISC [2Fe-2S] Transfer
   4 H+ + IscU with bound [2Fe-2S] cluster => [2Fe-2S] iron-sulfur cluster + IscU scaffold protein  (cytosol)
   Genes: WP_028452109.1 and WP_028452110.1

55. MoaD sulfuration (nadh, assumed)
   IscS with bound sulfur + MoaD Protein with bound AMP + Nicotinamide adenine dinucleotide - reduced => AMP + IscS sulfur acceptor protein + MoaD Protein with thiocarboxylate + Nicotinamide adenine dinucleotide  (cytosol)

56. Molybdopterin synthase
   Cyclic pyranopterin monophosphate + Cu2+ + 2 MoaD Protein with thiocarboxylate => 5 H+ + 2 MoaD Protein with carboxylate + Molybdopterin  (cytosol)

57. Molybdopterin synthase sulfurylase
   ATP + H+ + MoaD Protein with carboxylate => MoaD Protein with bound AMP + Diphosphate  (cytosol)
   Genes: WP_051279555.1

58. Molybdopterin adenylyltransferase, EC 2.7.7.75
   ATP + H+ + Molybdopterin => Adenylated molybdopterin + Diphosphate  (cytosol)
   Genes: WP_028451934.1

59. Bis-molybdenum cofactor synthase
   Molybdenum cofactor + Adenylated molybdopterin => AMP + Bis-molybdenum cofactor + Cu2+  (cytosol)
   Genes: WP_028451940.1

60. Bis-molybdopterin guanine dinucleotide synthase (single GDP)
   Bis-molybdenum cofactor + GTP + H+ => Bis-molybdopterin mono-guanine dinucleotide + Diphosphate  (cytosol)
   Genes: WP_028451941.1 or WP_051279696.1 or (WP_028451941.1 and WP_051279696.1)

61. Bis-molybdopterin guanine dinucleotide synthase
   Bis-molybdopterin mono-guanine dinucleotide + GTP + H+ => Bis-molybdopterin guanine dinucleotide + Diphosphate  (cytosol)
   Genes: WP_028451941.1 or WP_051279696.1 or (WP_028451941.1 and WP_051279696.1)

62. Molybdenum cofactor synthase
   2 H+ + Molybdate + Adenylated molybdopterin => AMP + Cu2+ + H2O + Molybdenum cofactor  (cytosol)
   Genes: WP_028451940.1

63. Gamma-glutamylcysteine synthetase, EC 6.3.2.2
   ATP + L-Cysteine + L-Glutamate => ADP + Gamma-L-Glutamyl-L-cysteine + H+ + Phosphate  (cytosol)

64. Glutathione synthetase, EC 6.3.2.3
   ATP + Gamma-L-Glutamyl-L-cysteine + Glycine => ADP + Reduced glutathione + H+ + Phosphate  (cytosol)
   Genes: WP_028453590.1

65. Glutathione oxidoreductase, EC 1.8.1.7
   Oxidized glutathione + H+ + Nicotinamide adenine dinucleotide phosphate - reduced <=> 2 Reduced glutathione + Nicotinamide adenine dinucleotide phosphate  (cytosol)

66. Glutamyl-tRNA synthetase, EC 6.1.1.24
   ATP + L-Glutamate + TRNA (Glu) => AMP + L-Glutamyl-tRNA(Glu) + Diphosphate  (cytosol)
   Genes: WP_034640412.1

67. Glutamyl-tRNA reductase, EC 1.2.1.70
   L-Glutamyl-tRNA(Glu) + H+ + Nicotinamide adenine dinucleotide phosphate - reduced => L-Glutamate 1-semialdehyde + Nicotinamide adenine dinucleotide phosphate + TRNA (Glu)  (cytosol)
   Genes: WP_028453488.1

68. Glutamate-1-semialdehyde aminotransferase, EC 5.4.3.8
   L-Glutamate 1-semialdehyde <=> 5-Amino-4-oxopentanoate  (cytosol)
   Genes: WP_028451699.1

69. Porphobilinogen synthase, EC 4.2.1.24
   2 5-Amino-4-oxopentanoate => H+ + 2 H2O + Porphobilinogen  (cytosol)
   Genes: WP_028451471.1

70. Hydroxymethylbilane synthase, EC 4.3.1.8
   H2O + 4 Porphobilinogen => Hydroxymethylbilane + 4 Ammonium  (cytosol)
   Genes: WP_081412848.1

71. Uroporphyrinogen-III synthase, EC 4.2.1.75
   Hydroxymethylbilane => H2O + Uroporphyrinogen III  (cytosol)
   Genes: WP_028451492.1

72. Uroporphyrinogen methyltransferase, EC 2.1.1.107
   2 S-Adenosyl-L-methionine + Uroporphyrinogen III => 2 S-Adenosyl-L-homocysteine + Dihydrosirohydrochlorin + H+  (cytosol)
   Genes: WP_028451491.1 or WP_028453697.1 or WP_081413075.1

73. Sirohydrochlorin dehydrogenase (NAD), EC 1.3.1.76
   Dihydrosirohydrochlorin + Nicotinamide adenine dinucleotide => H+ + Nicotinamide adenine dinucleotide - reduced + Sirohydrochlorin  (cytosol)
   Genes: WP_028453697.1

74. Uroporphyrinogen decarboxylase (uroporphyrinogen III), EC 4.1.1.37
   4 H+ + Uroporphyrinogen III => 4 CO2 + Coproporphyrinogen III  (cytosol)
   Genes: WP_028451812.1

75. Coproporphyrinogen oxidase (O2 required), EC 1.3.3.3
   Coproporphyrinogen III + 2 H+ + O2 => 2 CO2 + 2 H2O + Protoporphyrinogen IX  (cytosol)
   Genes: WP_081412920.1

76. Protoporphyrinogen oxidase (aerobic), EC 1.3.3.4
   1.5 O2 + Protoporphyrinogen IX => 3 H2O + Protoporphyrin  (cytosol)
   Genes: WP_028451697.1 or WP_028451780.1 or WP_051279678.1 or WP_081412903.1

77. Protoporphyrinogen oxidase (anaerobic), EC 1.3.3.4
   3 Fumarate + Protoporphyrinogen IX => Protoporphyrin + 3 Succinate  (cytosol)
   Genes: WP_051279678.1

78. Oxygen Independent coproporphyrinogen-III oxidase, EC 1.3.99.22
   2 S-Adenosyl-L-methionine + Coproporphyrinogen III => 2 CO2 + 2 5'-Deoxyadenosine + 2 L-Methionine + Protoporphyrinogen IX  (cytosol)
   Genes: WP_028452462.1 or WP_081413063.1

79. O-Phospho-4-hydroxy-L-threonine:2-oxoglutarate aminotransferase, EC 2.6.1.52
   L-Glutamate + 2-Oxo-3-hydroxy-4-phosphobutanoate <=> 2-Oxoglutarate + O-Phospho-4-hydroxy-L-threonine  (cytosol)
   Genes: WP_028452427.1

80. S-adenosylmethione:2-demthylmenaquinole methyltransferase (menaquinone 8), EC 2.1.1.163
   2-Demethylmenaquinol 8 + S-Adenosyl-L-methionine => S-Adenosyl-L-homocysteine + H+ + Menaquinol 8  (cytosol)
   Genes: WP_028453494.1

81. 4-amino-2-methyl-5-phosphomethylpyrimidine synthetase
   5-amino-1-(5-phospho-D-ribosyl)imidazole + H2O + Nicotinamide adenine dinucleotide => 4-Amino-2-methyl-5-phosphomethylpyrimidine + 2 Formate + 3 H+ + Nicotinamide adenine dinucleotide - reduced  (cytosol)
   Genes: WP_028452869.1

82. Phosphomethylpyrimidine kinase, EC 2.7.4.7
   4-Amino-2-methyl-5-phosphomethylpyrimidine + ATP => 2-Methyl-4-amino-5-hydroxymethylpyrimidine diphosphate + ADP  (cytosol)
   Genes: WP_028451695.1 or WP_028453791.1

83. 2-Methyl-4-amino-5-hydroxymethylpyrimidine diphosphatase
   2-Methyl-4-amino-5-hydroxymethylpyrimidine diphosphate + H2O => 4-Amino-2-methyl-5-phosphomethylpyrimidine + H+ + Phosphate  (cytosol)
   Genes: WP_034640876.1

84. Aspartate 1-decarboxylase, EC 4.1.1.15
   L-Aspartate + H+ => Beta-Alanine + CO2  (cytosol)
   Genes: WP_028452180.1

85. Pantothenate synthase, EC 6.3.2.1
   Beta-Alanine + ATP + (R)-Pantoate => AMP + H+ + (R)-Pantothenate + Diphosphate  (cytosol)
   Genes: WP_028452189.1

86. Pantothenate kinase, EC 2.7.1.33
   ATP + (R)-Pantothenate => D-4'-Phosphopantothenate + ADP + H+  (cytosol)
   Genes: WP_028453711.1

87. Phosphopantothenate-cysteine ligase, EC 6.3.2.5
   D-4'-Phosphopantothenate + CTP + L-Cysteine => N-((R)-4-Phosphopantothenoyl)-L-cysteine + CMP + H+ + Diphosphate  (cytosol)
   Genes: WP_034640549.1

88. Phosphopantothenoylcysteine decarboxylase, EC 4.1.1.36
   N-((R)-4-Phosphopantothenoyl)-L-cysteine + H+ => CO2 + Pantetheine 4'-phosphate  (cytosol)
   Genes: WP_034640549.1

89. Pantetheine-phosphate adenylyltransferase, EC 2.7.7.3
   ATP + H+ + Pantetheine 4'-phosphate => Dephospho-CoA + Diphosphate  (cytosol)
   Genes: WP_028452079.1

90. Dephospho-CoA kinase, EC 2.7.1.24
   ATP + Dephospho-CoA => ADP + Coenzyme A + H+  (cytosol)
   Genes: WP_028452740.1

91. L-aspartate oxidase
   L-Aspartate + Ubiquinone-8 => H+ + Iminoaspartate + Ubiquinol-8  (cytosol)
   Genes: WP_028453763.1

92. L-aspartate oxidase, EC 1.5.99
   L-Aspartate + Fumarate => H+ + Iminoaspartate + Succinate  (cytosol)
   Genes: WP_028453763.1

93. L-aspartate oxidase, EC 1.4.3.16
   L-Aspartate + O2 => H+ + Hydrogen peroxide + Iminoaspartate  (cytosol)
   Genes: WP_028453763.1

94. Biotin synthase (ala-L producing)
   L-Cysteine + Dethiobiotin => L-Alanine + Biotin + 2 H+  (cytosol)
   Genes: WP_028450992.1

95. Biotin synthase, EC 2.8.1.6
   S-Adenosyl-L-methionine + Dethiobiotin + Sulfur => Biotin + 5'-Deoxyadenosine + H+ + L-Methionine  (cytosol)
   Genes: WP_028450992.1

96. Chorismate pyruvate lyase, EC 4.1.3.40
   Chorismate => 4-Hydroxybenzoate + Pyruvate  (cytosol)
   Genes: WP_028452797.1

97. Cyclic pyranopterin monophosphate synthase, EC 4.1.99.18
   GTP + H2O => Cyclic pyranopterin monophosphate + Diphosphate  (cytosol)
   Genes: WP_051278980.1 and WP_081412894.1

98. 3,4-Dihydroxy-2-butanone-4-phosphate synthase, EC 4.1.99.12
   D-Ribulose 5-phosphate => 3,4-dihydroxy-2-butanone 4-phosphate + Formate + H+  (cytosol)
   Genes: WP_028451825.1

99. Riboflavin synthase, EC 2.5.1.78
   4-(1-D-Ribitylamino)-5-aminouracil + 3,4-dihydroxy-2-butanone 4-phosphate => 6,7-Dimethyl-8-(1-D-ribityl)lumazine + 2 H2O + Phosphate  (cytosol)
   Genes: WP_028451824.1

100. Riboflavin synthase, EC 2.5.1.9
   2 6,7-Dimethyl-8-(1-D-ribityl)lumazine => 4-(1-D-Ribitylamino)-5-aminouracil + Riboflavin  (cytosol)
   Genes: WP_028451824.1 or WP_028451826.1

101. Flavin reductase, EC 1.5.1.41
   H+ + Nicotinamide adenine dinucleotide phosphate - reduced + Riboflavin => Nicotinamide adenine dinucleotide phosphate + Reduced riboflavin  (cytosol)
   Genes: WP_028452510.1

102. Flavin reductase (NAD), EC 1.5.1.41
   H+ + Nicotinamide adenine dinucleotide - reduced + Riboflavin => Nicotinamide adenine dinucleotide + Reduced riboflavin  (cytosol)
   Genes: WP_028452510.1

103. Riboflavin kinase, EC 2.7.1.26
   ATP + Riboflavin => ADP + FMN + H+  (cytosol)
   Genes: WP_028451254.1 or WP_028453795.1

104. FMN adenylyltransferase, EC 2.7.7.2
   ATP + FMN + H+ => Flavin adenine dinucleotide oxidized + Diphosphate  (cytosol)
   Genes: WP_028451254.1

105. FMN reductase, EC 1.5.1.42
   FMN + H+ + Nicotinamide adenine dinucleotide - reduced => Reduced FMN + Nicotinamide adenine dinucleotide  (cytosol)
   Genes: WP_028451703.1 or WP_028452386.1 or WP_028452510.1

106. FMN reductase, EC 1.5.1.39
   FMN + H+ + Nicotinamide adenine dinucleotide phosphate - reduced => Reduced FMN + Nicotinamide adenine dinucleotide phosphate  (cytosol)
   Genes: WP_028451703.1 or WP_028452510.1

107. 2,3-dihydroxybenzoylserine hydrolase
   2,3-dihydroxybenzoylserine + H2O => 2,3-Dihydroxybenzoate + L-Serine  (cytosol)

108. 2,3-dihydroxybenzoate adenylate synthase, EC 2.7.7.58
   2,3-Dihydroxybenzoate + ATP + H+ => (2,3-Dihydroxybenzoyl)adenylate + Diphosphate  (cytosol)

109. Enterochelin synthase
   3 (2,3-Dihydroxybenzoyl)adenylate + 3 L-seryl-AMP => 6 AMP + Enterochelin + 9 H+  (cytosol)

110. (L-seryl)adenylate synthase
   ATP + H+ + L-Serine <=> Diphosphate + L-seryl-AMP  (cytosol)

111. Erythrose 4-phosphate dehydrogenase, EC 1.2.1.72
   D-Erythrose 4-phosphate + H2O + Nicotinamide adenine dinucleotide <=> 4-Phospho-D-erythronate + 2 H+ + Nicotinamide adenine dinucleotide - reduced  (cytosol)
   Genes: WP_028453691.1

112. Erythronate 4-phosphate (4per) dehydrogenase, EC 1.1.1.290
   4-Phospho-D-erythronate + Nicotinamide adenine dinucleotide <=> H+ + Nicotinamide adenine dinucleotide - reduced + 2-Oxo-3-hydroxy-4-phosphobutanoate  (cytosol)

113. FAD reductase, EC 1.5.1.45
   Flavin adenine dinucleotide oxidized + H+ + Nicotinamide adenine dinucleotide - reduced => Flavin adenine dinucleotide reduced + Nicotinamide adenine dinucleotide  (cytosol)
   Genes: WP_028452510.1 or WP_034642070.1

114. GDP diphosphokinase, EC 2.7.6.5
   ATP + GDP => AMP + H+ + Guanosine 3',5'-bis(diphosphate)  (cytosol)
   Genes: WP_028452049.1 or WP_028453703.1

115. Guanosine-3',5'-bis(diphosphate) 3'-diphosphatase, EC 3.1.7.2
   H2O + Guanosine 3',5'-bis(diphosphate) => GDP + Diphosphate  (cytosol)
   Genes: WP_028453703.1

116. Glutathione hydralase (periplasmic), EC 3.4.19, 3.4.19.13
   Reduced glutathione + H2O => Cys-Gly + L-Glutamate  (periplasm)

117. GTP cyclohydrolase I, EC 3.5.4.16
   GTP + H2O => 2-Amino-4-hydroxy-6-(erythro-1,2,3-trihydroxypropyl)dihydropteridine triphosphate + Formate + H+  (cytosol)
   Genes: WP_028452790.1 or WP_034641505.1

118. Dihydroneopterin triphosphate pyrophosphatase, EC 3.6.1.67
   2-Amino-4-hydroxy-6-(erythro-1,2,3-trihydroxypropyl)dihydropteridine triphosphate + H2O => Dihydroneopterin monophosphate + H+ + Diphosphate  (cytosol)
   Genes: WP_028451045.1 or WP_028451050.1 or WP_028452389.1 or WP_028452538.1 or WP_028453288.1 or WP_028453289.1

119. Dihydroneopterin monophosphate dephosphorylase, EC 3.6.1.-
   Dihydroneopterin monophosphate + H2O => Dihydroneopterin + Phosphate  (cytosol)
   Genes: WP_028451045.1 or WP_028452538.1 or WP_028453288.1

120. Dihydroneopterin aldolase reversible, EC 4.1.2.25
   Dihydroneopterin <=> 6-hydroxymethyl dihydropterin + Glycolaldehyde  (cytosol)
   Genes: WP_028453141.1

121. 6-hydroxymethyl-dihydropterin pyrophosphokinase, EC 2.7.6.3
   6-hydroxymethyl dihydropterin + ATP => 6-hydroxymethyl-dihydropterin pyrophosphate + AMP + H+  (cytosol)
   Genes: WP_028452191.1

122. GTP cyclohydrolase II (25drapp), EC 3.5.4.25
   GTP + 3 H2O => 2,5-Diamino-6-(ribosylamino)-4-(3H)-pyrimidinone 5'-phosphate + Formate + 2 H+ + Diphosphate  (cytosol)
   Genes: WP_028451825.1

123. Diaminohydroxyphosphoribosylaminopryrimidine deaminase (25drapp), EC 3.5.4.26
   2,5-Diamino-6-(ribosylamino)-4-(3H)-pyrimidinone 5'-phosphate + H+ + H2O => 5-Amino-6-(5'-phosphoribosylamino)uracil + Ammonium  (cytosol)
   Genes: WP_034640010.1

124. 5-amino-6-(5-phosphoribosylamino)uracil reductase, EC 1.1.1.193
   5-Amino-6-(5'-phosphoribosylamino)uracil + H+ + Nicotinamide adenine dinucleotide phosphate - reduced => 5-Amino-6-(5'-phosphoribitylamino)uracil + Nicotinamide adenine dinucleotide phosphate  (cytosol)
   Genes: WP_034640010.1

125. Pyrimidine phosphatase, EC 3.1.3.-
   5-Amino-6-(5'-phosphoribitylamino)uracil + H2O => 4-(1-D-Ribitylamino)-5-aminouracil + Phosphate  (cytosol)
   Genes: WP_028452970.1

126. GTP diphosphokinase, EC 2.7.6.5
   ATP + GTP => AMP + Guanosine 3'-diphosphate 5'-triphosphate + H+  (cytosol)
   Genes: WP_028452049.1

127. Guanosine 3'-diphosphate 5'-triphosphate 3'-diphosphatase, EC 3.1.7.2
   Guanosine 3'-diphosphate 5'-triphosphate + H2O => GTP + Diphosphate  (cytosol)
   Genes: WP_028453703.1

128. Guanosine-5'-triphosphate,3'-diphosphate diphosphatase, EC 3.6.1.40
   Guanosine 3'-diphosphate 5'-triphosphate + H2O => H+ + Phosphate + Guanosine 3',5'-bis(diphosphate)  (cytosol)
   Genes: WP_028453471.1

129. Hydroxymethylpyrimidine kinase (ATP), EC 2.7.1.49
   4-Amino-5-hydroxymethyl-2-methylpyrimidine + ATP => 4-Amino-2-methyl-5-phosphomethylpyrimidine + ADP + H+  (cytosol)
   Genes: WP_028451695.1 or WP_028453791.1

130. Lipoyl(octanoyl) transferase
   H+ + Octanoyl-ACP (n-C8:0ACP) => Acyl carrier protein + Octanoate (protein bound)  (cytosol)
   Genes: WP_028452198.1

131. 3-methyl-2-oxobutanoate hydroxymethyltransferase, EC 2.1.2.11
   3-Methyl-2-oxobutanoate + H2O + 5,10-Methylenetetrahydrofolate => 2-Dehydropantoate + 5,6,7,8-Tetrahydrofolate  (cytosol)
   Genes: WP_028452190.1

132. 2-dehydropantoate 2-reductase, EC 1.1.1.169
   2-Dehydropantoate + H+ + Nicotinamide adenine dinucleotide phosphate - reduced => Nicotinamide adenine dinucleotide phosphate + (R)-Pantoate  (cytosol)

133. NAD diphosphatase, EC 3.6.1.9
   H2O + Nicotinamide adenine dinucleotide => AMP + 2 H+ + NMN  (cytosol)
   Genes: WP_028451444.1 or WP_051278822.1

134. Nicotinamide-nucleotide adenylyltransferase, EC 2.7.7.18
   ATP + H+ + NMN => Nicotinamide adenine dinucleotide + Diphosphate  (cytosol)
   Genes: WP_028452366.1 or WP_034641842.1

135. NAD kinase, EC 2.7.1.23
   ATP + Nicotinamide adenine dinucleotide => ADP + H+ + Nicotinamide adenine dinucleotide phosphate  (cytosol)
   Genes: WP_028451151.1

136. NAD synthase (nh3), EC 6.3.1.5
   ATP + Deamino-NAD+ + Ammonium => AMP + H+ + Nicotinamide adenine dinucleotide + Diphosphate  (cytosol)
   Genes: WP_028452735.1

137. Nicotinamidase, EC 3.5.1.19
   H2O + Nicotinamide => Nicotinate + Ammonium  (cytosol)
   Genes: WP_028451519.1

138. Nicotinic acid mononucleotide pyrophosphorylase, EC 6.3.4.21
   ATP + H2O + Nicotinate + 5-Phospho-alpha-D-ribose 1-diphosphate => ADP + Nicotinate D-ribonucleotide + Phosphate + Diphosphate  (cytosol)
   Genes: WP_028451522.1

139. Naphthoate synthase, EC 4.1.3.36
   O-Succinylbenzoyl-CoA => Coenzyme A + 1,4-Dihydroxy-2-naphthoate  (cytosol)

140. Pyridoxal kinase, EC 2.7.1.35
   ATP + Pyridoxal => ADP + H+ + Pyridoxal 5'-phosphate  (cytosol)

141. Tyrosine lyase, EC 4.1.99.19
   S-Adenosyl-L-methionine + Nicotinamide adenine dinucleotide phosphate - reduced + L-Tyrosine => P-Cresol + 5'-Deoxyadenosine + Dehydroglycine + H+ + L-Methionine + Nicotinamide adenine dinucleotide phosphate  (cytosol)
   Genes: WP_028453705.1

Genes: WP_034640876.1, WP_028452121.1, WP_028453388.1, WP_028450979.1, WP_051279111.1, WP_028451829.1, WP_028453494.1, WP_028452869.1, WP_034640010.1, WP_028452180.1, WP_028453763.1, WP_028451940.1, WP_028451941.1, WP_051279696.1, WP_028450992.1, WP_028453625.1, WP_028452797.1, WP_051278980.1, WP_081412894.1, WP_081412920.1, WP_028452462.1, WP_081413063.1, WP_028451825.1, WP_028451426.1, WP_028451107.1, WP_028453141.1, WP_000259031.1, WP_028453124.1, WP_028451925.1, WP_028451257.1, WP_028451263.1, WP_028451045.1, WP_028452538.1, WP_028453288.1, WP_028451050.1, WP_028452389.1, WP_028453289.1, WP_028452740.1, WP_028451192.1, WP_028451924.1, WP_028453691.1, WP_028452510.1, WP_034642070.1, WP_028451119.1, WP_028453734.1, WP_028451254.1, WP_028451703.1, WP_028452386.1, WP_028451699.1, WP_028452049.1, WP_028453703.1, WP_028453488.1, WP_034640412.1, WP_028450996.1, WP_028453590.1, WP_028452790.1, WP_034641505.1, WP_028453471.1, WP_028452795.1, WP_081412848.1, WP_028451695.1, WP_028453791.1, WP_028452191.1, WP_028451014.1, WP_028452108.1, WP_028452109.1, WP_028453137.1, WP_028452110.1, WP_051278853.1, WP_028452198.1, WP_028452199.1, WP_028451129.1, WP_028453413.1, WP_028453415.1, WP_028452190.1, WP_028451934.1, WP_051279555.1, WP_028451444.1, WP_051278822.1, WP_028451151.1, WP_028452735.1, WP_028451522.1, WP_028452366.1, WP_034641842.1, WP_028451519.1, WP_051279244.1, WP_028452651.1, WP_028452427.1, WP_028451846.1, WP_028453492.1, WP_028452189.1, WP_081412973.1, WP_028452814.1, WP_028453670.1, WP_028452970.1, WP_028453711.1, WP_028451471.1, WP_034640549.1, WP_028451697.1, WP_028451780.1, WP_051279678.1, WP_081412903.1, WP_028452079.1, WP_028452367.1, WP_028453795.1, WP_028451824.1, WP_028451826.1, WP_028453697.1, WP_028451822.1, WP_028453704.1, WP_028453789.1, WP_028453705.1, WP_028451190.1, WP_028451491.1, WP_081413075.1, WP_028451492.1, WP_028451812.1